# Cellular respiration > oxidative phosphorylation > cytochrome c oxidase complex > accessory assembly components > component COX16

Organism: Zoysia japonica ssp. nagirizaki
Source: MapMan bin assignment (PLAZA 5.0)

Genes assigned to this bin (1):
- Zjn_sc00003.1.g03930.1.sm.mkhc

Identifier: 2.4.5.2.4
Parent bin: Cellular respiration > oxidative phosphorylation > cytochrome c oxidase complex > accessory assembly components
